Regulon: 487856 targets
Species: Arabidopsis lyrata
Database: PlantRegMap
Method: promoter scan with the factor's binding motif, no further support

Genes with the motif in their promoter (226):
311305, 311310, 312416, 312521, 313324, 314711, 314930, 315321, 317933, 318888, 321902, 322019, 325518, 327957, 330295, 330989, 332328, 338250, 338397, 340627, 341139, 342884, 343665, 344590, 349542,
351977, 352947, 353015, 354618, 354619, 355462, 357643, 470141, 471748, 471894, 472044, 472226, 472551, 472892, 473203, 473506, 473621, 474535, 475014, 476164, 476498, 476539, 476888, 476926, 477399,
477488, 477817, 477938, 477952, 478009, 478046, 478378, 479127, 479960, 480113, 480329, 480427, 480610, 480913, 481277, 481399, 481582, 481721, 481887, 482072, 482088, 482341, 482367, 482450, 482629,
483444, 483845, 483963, 484619, 484901, 485240, 485242, 485476, 485697, 485811, 486055, 487383, 487402, 487995, 488045, 488046, 488128, 488555, 488650, 488833, 488841, 488960, 489449, 489514, 489749,
489802, 490095, 490695, 491006, 491040, 491084, 491487, 492036, 492389, 493822, 494150, 494218, 495211, 495609, 496476, 496884, 496887, 497161, 887401, 887836, 889155, 889734, 890923, 891375, 891573,
891996, 892225, 894311, 894829, 895103, 895753, 897324, 899970, 900077, 901619, 902183, 906439, 907121, 907643, 907971, 909552, 909949, 910344, 910750, 911340, 911640, 912837, 912924, 913428, 913552,
913806, 914030, 915129, 916515, 919963, 920472, 920497, 920600, 920848, 921122, 921296, 921378, 921865, 922273, 923232, 924354, 924468, 924627, 924910, 925196, 925805, 926346, 926777, 927178, 927710,
928251, 929695, 929965, 930123, 930932, 930973, 931085, 931163, 931218, 931551, 931715, 932059, 932155, 932170, 932662, 932673, 933581, 933629, 935233, 937458, 937743, 937812, 939096, 939278, 939402,
939838, 940104, 940633, 941393, 941624, 942827, 943218, 943715, 945124, 945676, 946507, 946934, 946955, 948499, 948844, 948897, 949061, 949233, 949407, 950092, 950304, 950444, 950547, 950941, 951076,
952635
